# VEGFD
Organism: Pan troglodytes

Receptors in cell-cell communication lists:
FLT4: listed by ConnectomeDB2025; inferred from the human pair; PMID 21148085, 9435229
ITGA9: listed by ConnectomeDB2025; inferred from the human pair; PMID 15590642
ITGB1: listed by ConnectomeDB2025; inferred from the human pair; PMID 15590642
KDR: listed by ConnectomeDB2025; inferred from the human pair; PMID 9435229
NRP2: listed by ConnectomeDB2025; inferred from the human pair; PMID 16816121